DTTP biosynthesis in Carnobacterium iners

Class: Pyrimidine metabolism. Proteins placed by automatic annotation (unreviewed entries).

Member: thymidylate synthase (EC 2.1.1.45). Genes: thyA (SAMN04488700_1831, A0A1X7NDP5)
  dUMP + (6R)-5,10-methylene-5,6,7,8-tetrahydrofolate = 7,8-dihydrofolate + dTMP [RHEA:12104]
